EMBL GEMs Stenotrophomonas nitritireducens 2001: Transport
Organism: Stenotrophomonas nitritireducens 2001
63 reactions and 42 genes.
The model file names no subsystems; reactions are grouped by the subsystem or pathway that their identifiers have in BiGG, VMH, KEGG or MetaCyc, so a group may be only a fragment of its pathway.

1. 2 Phosphoglycolate transport inout via proton symport
   H+ [extracellular space] + 2-Phosphoglycolate [extracellular space] <=> 2-Phosphoglycolate [cytosol] + H+ [cytosol]

2. 4 aminobenzoate extracellular to cytosol
   4-Aminobenzoate [extracellular space] <=> 4-Aminobenzoate [cytosol]

3. Adenosine transport in via proton symport
   Adenosine [extracellular space] + H+ [extracellular space] => Adenosine [cytosol] + H+ [cytosol]
   Genes: WP_062169199.1

4. L-arabinose transport via ABC system, EC 3.6.3.17
   ATP [cytosol] + H2O [cytosol] + L-Arabinose [extracellular space] => ADP [cytosol] + L-Arabinose [cytosol] + H+ [cytosol] + Phosphate [cytosol]

5. L-arabinose transport via proton symport
   L-Arabinose [extracellular space] + H+ [extracellular space] <=> L-Arabinose [cytosol] + H+ [cytosol]
   Genes: WP_062165909.1

6. L aspartate reversible transport via proton symport
   L-Aspartate [extracellular space] + H+ [extracellular space] <=> L-Aspartate [cytosol] + H+ [cytosol]
   Genes: WP_062166767.1

7. Beta Alanine transport in via proton symport
   Beta-Alanine [extracellular space] + H+ [extracellular space] => Beta-Alanine [cytosol] + H+ [cytosol]
   Genes: WP_062170524.1

8. Cadmium transport out via ABC system, EC 3.6.3.46
   ATP [cytosol] + Cadmium [cytosol] + H2O [cytosol] => ADP [cytosol] + H+ [cytosol] + Phosphate [cytosol] + Cadmium [extracellular space]
   Genes: WP_027080080.1

9. Cadminum transport out via antiport
   Cadmium [cytosol] + H+ [extracellular space] + Potassium [extracellular space] => H+ [cytosol] + Potassium [cytosol] + Cadmium [extracellular space]
   Genes: WP_062168444.1

10. Oligo-cellulose (6) transport via ABC system
   ATP [cytosol] + H2O [cytosol] + Cellulose (n=6 repeating units) [extracellular space] => ADP [cytosol] + H+ [cytosol] + Phosphate [cytosol] + Cellulose (n=6 repeating units) [cytosol]

11. Choline sulfate transport in via ABC system
   ATP [cytosol] + H2O [cytosol] + Choline sulfate [extracellular space] => ADP [cytosol] + H+ [cytosol] + Phosphate [cytosol] + Choline sulfate [cytosol]

12. Citrate transport in via Ni complex
   Citrate [extracellular space] + H+ [extracellular space] + Nickel [extracellular space] => Citrate [cytosol] + H+ [cytosol] + Nickel [cytosol]

13. Citrate transport in via Ca complex
   Calcium [extracellular space] + Citrate [extracellular space] + H+ [extracellular space] => Calcium [cytosol] + Citrate [cytosol] + H+ [cytosol]
   Genes: WP_062171739.1

14. Cobalt (Co+2) transport via diffusion (extracellular to cytoplasm)
   Co2+ [cytosol] <=> Co2+ [extracellular space]
   Genes: WP_062166384.1

15. Chromate transport out via proton antiport
   H+ [extracellular space] + Chromate [cytosol] => H+ [cytosol] + Chromate [extracellular space]
   Genes: WP_062168862.1

16. Copper export via ATPase, EC 3.6.3.4
   ATP [cytosol] + Cu2+ [cytosol] + H2O [cytosol] => ADP [cytosol] + H+ [cytosol] + Phosphate [cytosol] + Cu2+ [extracellular space]
   Genes: WP_062170239.1 or WP_082316348.1 or WP_082746653.1

17. Cytidine transport in via proton symport
   Cytidine [extracellular space] + H+ [extracellular space] => Cytidine [cytosol] + H+ [cytosol]
   Genes: WP_062169199.1

18. D-alanine transport via proton symport
   D-Alanine [extracellular space] + H+ [extracellular space] <=> D-Alanine [cytosol] + H+ [cytosol]
   Genes: WP_062166739.1

19. Dextrin transport in via proton symport
   H+ [extracellular space] + Dextrin [extracellular space] => H+ [cytosol] + Dextrin [cytosol]

20. D-serine transport via proton symport
   H+ [extracellular space] + D-Serine [extracellular space] <=> H+ [cytosol] + D-Serine [cytosol]

21. Iron (II) transport via ABC system
   ATP [cytosol] + H2O [cytosol] + Fe2+ [extracellular space] => ADP [cytosol] + Fe2+ [cytosol] + H+ [cytosol] + Phosphate [cytosol]
   Genes: WP_062166494.1 and WP_082746552.1

22. Iron (III) transport via ABC system, EC 3.6.3.30
   ATP [cytosol] + H2O [cytosol] + Fe3+ [extracellular space] => ADP [cytosol] + Fe3+ [cytosol] + H+ [cytosol] + Phosphate [cytosol]
   Genes: WP_062166494.1 and WP_082746552.1

23. D-fructose transport in via proton symport (periplasm)
   D-Fructose [periplasm] + H+ [periplasm] => D-Fructose [cytosol] + H+ [cytosol]
   Genes: WP_062165916.1

24. Fumarate reversible transport via symport
   Fumarate [extracellular space] + H+ [extracellular space] <=> Fumarate [cytosol] + H+ [cytosol]

25. D galactose transport in via proton symport
   D-Galactose [extracellular space] + H+ [extracellular space] => D-Galactose [cytosol] + H+ [cytosol]
   Genes: WP_062167296.1 or WP_062168510.1

26. D-galacturonate transport via proton symport, reversible
   D-Galacturonate [extracellular space] + H+ [extracellular space] <=> D-Galacturonate [cytosol] + H+ [cytosol]
   Genes: WP_082746667.1

27. D-gluconate transport via proton symport, reversible
   D-Gluconate [extracellular space] + H+ [extracellular space] <=> D-Gluconate [cytosol] + H+ [cytosol]

28. D-glucuronate transport via proton symport, reversible
   D-Glucuronate [extracellular space] + H+ [extracellular space] <=> D-Glucuronate [cytosol] + H+ [cytosol]
   Genes: WP_082746667.1

29. Glucan transport via ATP transporter
   ATP [cytosol] + H2O [cytosol] + Beta-1,3/1,4-glucan (Barley, n=6, Glc beta1->3,4 Glc) [extracellular space] => ADP [cytosol] + H+ [cytosol] + Phosphate [cytosol] + Beta-1,3/1,4-glucan (Barley, n=6, Glc beta1->3,4 Glc) [cytosol]

30. Glucan transport via ATP transporter
   ATP [cytosol] + H2O [cytosol] + Beta-1,3/1,4-glucan (Barley, n=4, Glc beta1->3,4 Glc) [extracellular space] => ADP [cytosol] + H+ [cytosol] + Phosphate [cytosol] + Beta-1,3/1,4-glucan (Barley, n=4, Glc beta1->3,4 Glc) [cytosol]

31. L glutamate transport via proton symport  reversible
   L-Glutamate [extracellular space] + H+ [extracellular space] <=> L-Glutamate [cytosol] + H+ [cytosol]
   Genes: WP_062166767.1

32. Na+/glutamate symport
   L-Glutamate [extracellular space] + Sodium [extracellular space] => L-Glutamate [cytosol] + Sodium [cytosol]
   Genes: WP_062166767.1 or WP_062166860.1

33. Glycine betaine transport via proton symport, reversible
   Glycine betaine [extracellular space] + H+ [extracellular space] <=> Glycine betaine [cytosol] + H+ [cytosol]
   Genes: WP_062166825.1

34. Hexadecanoate transport via proton symport
   H+ [extracellular space] + Hexadecanoate (n-C16:0) [extracellular space] => H+ [cytosol] + Hexadecanoate (n-C16:0) [cytosol]
   Genes: WP_062170371.1

35. Hexadecanoate transport via proton symport
   H+ [periplasm] + Hexadecanoate (n-C16:0) [periplasm] => H+ [cytosol] + Hexadecanoate (n-C16:0) [cytosol]
   Genes: WP_062168112.1 or WP_062170371.1

36. Indoleacetaldehyde transport  extracellular
   Indole 3 acetaldehyde [cytosol] <=> Indole 3 acetaldehyde [extracellular space]

37. Inositol transport in via proton symport
   H+ [extracellular space] + Myo-Inositol [extracellular space] <=> H+ [cytosol] + Myo-Inositol [cytosol]

38. Potassium transport via uniport (facilitated diffusion)
   Potassium [extracellular space] => Potassium [cytosol]
   Genes: WP_057629127.1

39. Laminoribiose transport via ABC-transporter
   ATP [cytosol] + H2O [cytosol] + Laminaribiose [extracellular space] => ADP [cytosol] + H+ [cytosol] + Phosphate [cytosol] + Laminaribiose [cytosol]

40. L lysine transport out via proton antiport reversible
   L-Lysine [cytosol] + H+ [extracellular space] => H+ [cytosol] + L-Lysine [extracellular space]
   Genes: WP_062170156.1

41. MALTHPabc
   ATP [cytosol] + H2O [cytosol] + Maltoheptaose [extracellular space] => ADP [cytosol] + H+ [cytosol] + Maltoheptaose [cytosol] + Phosphate [cytosol]

42. Malate transport via diffusion (periplasm to cytosol)
   H+ [periplasm] + L-Malate [periplasm] <=> H+ [cytosol] + L-Malate [cytosol]

43. Mannotetraose transport via ABC transporter
   ATP [cytosol] + H2O [cytosol] + Mannotetraose [extracellular space] => ADP [cytosol] + H+ [cytosol] + Phosphate [cytosol] + Mannotetraose [cytosol]

44. L-methionine transport via ABC system
   ATP [cytosol] + H2O [cytosol] + L-Methionine [extracellular space] => ADP [cytosol] + H+ [cytosol] + L-Methionine [cytosol] + Phosphate [cytosol]
   Genes: WP_057626852.1 and WP_062167017.1 and WP_062167018.1

45. Magnesium transport in/out via permease (no H+)
   Magnesium [extracellular space] => Magnesium [cytosol]
   Genes: WP_057628902.1 or WP_062166384.1

46. Octadecanoate transport via proton symport
   H+ [extracellular space] + Octadecanoate (n-C18:0) [extracellular space] => H+ [cytosol] + Octadecanoate (n-C18:0) [cytosol]
   Genes: WP_062170371.1

47. Octadecanoate transport via proton symport
   H+ [periplasm] + Octadecanoate (n-C18:0) [periplasm] => H+ [cytosol] + Octadecanoate (n-C18:0) [cytosol]
   Genes: WP_062170876.1

48. Octadecenoate transport via proton symport
   H+ [periplasm] + Octadecenoate (n-C18:1) [periplasm] => H+ [cytosol] + Octadecenoate (n-C18:1) [cytosol]
   Genes: WP_062170876.1

49. Phosphate transport via ABC system, EC 3.6.3.27
   ATP [cytosol] + H2O [cytosol] + Phosphate [extracellular space] => ADP [cytosol] + H+ [cytosol] + 2 Phosphate [cytosol]
   Genes: WP_074038423.1 or (WP_057628446.1 and WP_062166421.1 and WP_062166423.1 and WP_062166424.1)

50. Putrescine transport via ABC system, EC 3.6.3.31
   ATP [cytosol] + H2O [cytosol] + Putrescine [extracellular space] => ADP [cytosol] + H+ [cytosol] + Phosphate [cytosol] + Putrescine [cytosol]
   Genes: WP_057628950.1 and WP_062166388.1 and WP_062166389.1 and WP_082746474.1

51. Agmatine/putrescine antiporter (periplasm)
   Putrescine [cytosol] + Agmatine [periplasm] <=> Agmatine [cytosol] + Putrescine [periplasm]

52. SKMt2
   H+ [extracellular space] + Shikimate [extracellular space] <=> H+ [cytosol] + Shikimate [cytosol]
   Genes: WP_062166395.1

53. Sulfate transport in via proton symport
   H+ [extracellular space] + Sulfate [extracellular space] => H+ [cytosol] + Sulfate [cytosol]
   Genes: WP_062167456.1

54. Sulfur diffusion
   Sulfur [extracellular space] <=> Sulfur [cytosol]
   Genes: none (spontaneous)

55. Succinate efflux via proton symport
   H+ [cytosol] + Succinate [cytosol] => H+ [extracellular space] + Succinate [extracellular space]

56. Thymidine transport in via proton symport
   H+ [extracellular space] + Thymidine [extracellular space] => H+ [cytosol] + Thymidine [cytosol]
   Genes: WP_062169199.1

57. L threonine reversible transport via proton symport
   H+ [extracellular space] + L-Threonine [extracellular space] <=> H+ [cytosol] + L-Threonine [cytosol]
   Genes: WP_062169445.1

58. Tetradecanoate transport via proton symport
   H+ [extracellular space] + Tetradecanoate (n-C14:0) [extracellular space] => H+ [cytosol] + Tetradecanoate (n-C14:0) [cytosol]
   Genes: WP_062170371.1

59. Xylotriose ABC transport
   ATP [cytosol] + H2O [cytosol] + Xylotriose [extracellular space] => ADP [cytosol] + H+ [cytosol] + Phosphate [cytosol] + Xylotriose [cytosol]

60. Oligo-xylan ABC transport
   ATP [cytosol] + H2O [cytosol] + Xylan (4 backbone units, 1 glcur side chain) [extracellular space] => ADP [cytosol] + H+ [cytosol] + Phosphate [cytosol] + Xylan (4 backbone units, 1 glcur side chain) [cytosol]

61. Xylobiose ABC transport
   ATP [cytosol] + H2O [cytosol] + Xylobiose [extracellular space] => ADP [cytosol] + H+ [cytosol] + Phosphate [cytosol] + Xylobiose [cytosol]

62. D-xylose transport in via proton symport
   H+ [extracellular space] + D-Xylose [extracellular space] => H+ [cytosol] + D-Xylose [cytosol]
   Genes: WP_062168510.1

63. Zinc transport out via antiport
   Zinc [cytosol] + H+ [extracellular space] + Potassium [extracellular space] => H+ [cytosol] + Potassium [cytosol] + Zinc [extracellular space]
   Genes: WP_062168444.1